S-adenosyl-L-methionine biosynthesis in Xenorhabdus miraniensis

Class: Amino-acid biosynthesis. Proteins placed by automatic annotation (unreviewed entries).

Sub-pathway: S-adenosyl-L-methionine from L-methionine
Step 1 of 1: methionine adenosyltransferase (EC 2.5.1.6). Genes: metK (Xmir_01124, A0A2D0JTH2)
  L-methionine + ATP + H2O = S-adenosyl-L-methionine + phosphate + diphosphate [RHEA:21080]
